One subsystem of KBase model GCF_000007305.1, a genome-scale metabolic model of Pyrococcus furiosus DSM 3638: 6 reactions and 5 genes.
The model file names no subsystems; reactions are grouped by the subsystem or pathway that their identifiers have in BiGG, VMH, KEGG or MetaCyc, so a group may be only a fragment of its pathway.

1. (S)-malate hydro-lyase (fumarate-forming), EC 4.2.1.2
   L-Malate <-> H2O + Fumarate  (cytosol)
   Genes: PF_RS08860 and PF_RS08865

2. Isocitrate:NADP+ oxidoreductase (decarboxylating), EC 1.1.1.42
   NADP + Isocitrate <-> NADPH + H+ + Oxalosuccinate  (cytosol)
   Genes: PF_RS01030

3. oxalosuccinate carboxy-lyase (2-oxoglutarate-forming), EC 1.1.1.42, 4.1.1.-
   H+ + Oxalosuccinate -> CO2 + 2-Oxoglutarate  (cytosol)
   Genes: PF_RS01030

4. isocitrate hydro-lyase (cis-aconitate-forming), EC 4.2.1.3
   Isocitrate <-> H2O + cis-Aconitate  (cytosol)
   Genes: acnA

5. citrate hydro-lyase (cis-aconitate-forming), EC 4.2.1.3, 4.2.1.4
   Citrate <-> H2O + cis-Aconitate  (cytosol)
   Genes: acnA

6. acetyl-CoA:oxaloacetate C-acetyltransferase (thioester-hydrolysing), EC 2.3.3.1, 2.3.3.16, 2.3.3.3
   H2O + Acetyl-CoA + Oxaloacetate -> CoA + H+ + Citrate  (cytosol)
   Genes: gltA

Genes: PF_RS01030, PF_RS08860, PF_RS08865, acnA, gltA

Subsystem: Citrate cycle (TCA cycle)